L-methionine biosynthesis via de novo pathway in Actinoplanes missouriensis 431

Class: Amino-acid biosynthesis. Proteins placed by automatic annotation (unreviewed entries).

Sub-pathway: L-homoserine from L-aspartate
Step 1 of 3: aspartate kinase (EC 2.7.2.4). Genes: AMIS_78380 (I0HJ71)
  L-aspartate + ATP = 4-phospho-L-aspartate + ADP [RHEA:23776]
Step 2 of 3: aspartate-semialdehyde dehydrogenase (EC 1.2.1.11). Genes: asd (AMIS_13440, I0H0M7), asd (AMIS_78370, I0HJ70)
  L-aspartate 4-semialdehyde + phosphate + NADP(+) = 4-phospho-L-aspartate + NADPH + H(+) [RHEA:24284]
Step 3 of 3: homoserine dehydrogenase (EC 1.1.1.3). Genes: AMIS_72250 (I0HHF8)
  L-homoserine + NAD(+) = L-aspartate 4-semialdehyde + NADH + H(+) [RHEA:15757]
  L-homoserine + NADP(+) = L-aspartate 4-semialdehyde + NADPH + H(+) [RHEA:15761]

Sub-pathway: L-methionine from L-homocysteine (MetH route)
Step 1 of 1: methionine synthase (EC 2.1.1.13). Genes: AMIS_17000 (I0H1N3)
  (6S)-5-methyl-5,6,7,8-tetrahydrofolate + L-homocysteine = (6S)-5,6,7,8-tetrahydrofolate + L-methionine [RHEA:11172]
